Organism: Magnolia biondii
Source: MapMan bin assignment (PLAZA 5.0)

Genes assigned to this bin (2):
- MBI05_g36626_MAGBIO
- MBI18_g38862_MAGBIO

MapMan bin: Vesicle trafficking > Golgi-ER retrograde trafficking > vesicle tethering > COG tethering complex > component COG8
Identifier: 22.2.3.1.8
Parent bin: Vesicle trafficking > Golgi-ER retrograde trafficking > vesicle tethering > COG tethering complex
